Pathway: Fructose and mannose metabolism - Artemia franciscana
KEGG pathway afra00051
Organism: Artemia franciscana (Eukaryotes > Animals > other Arthropods > Crustaceans)
The steps and any description are KEGG's general ones. This genome's genes are matched to them by orthology.
Only part of this genome's gene assignments is listed here.
Class: Metabolism > Carbohydrate metabolism

## GDP-Man biosynthesis, Man => GDP-Man (module M01015, complete in this genome)
1) D-Mannose => D-Mannose 6-phosphate. ATP + D-Mannose <=> ADP + D-Mannose 6-phosphate (R01326, EC 2.7.1.1). Catalysed by hexokinase: 136024606, 136025335, 136036915, 136040874, 136043925.
2) D-Mannose 6-phosphate <=> D-Mannose 1-phosphate (R01818, EC 5.4.2.8). Catalysed by phosphomannomutase: Pmm2 (136026078).
3) D-Mannose 1-phosphate => GDP-mannose. GTP + D-Mannose 1-phosphate <=> Diphosphate + GDP-mannose (R00885, EC 2.7.7.13). Catalysed by mannose-1-phosphate guanylyltransferase: Gmppa (136028182), Gmppb (136040651).

## GDP-L-Fuc biosynthesis, GDP-Man => GDP-L-Fuc (module M01016, complete in this genome)
1) GDP-mannose => GDP-4-dehydro-6-deoxy-D-mannose. GDP-mannose <=> GDP-4-dehydro-6-deoxy-D-mannose + H2O (R00888, EC 4.2.1.47). Catalysed by GDPmannose 4,6-dehydratase: Gmd (136033952).
2) GDP-4-dehydro-6-deoxy-D-mannose => GDP-L-fucose. GDP-L-fucose + NADP+ <=> GDP-4-dehydro-6-deoxy-D-mannose + NADPH + H+ (R05692, EC 1.1.1.271). Catalysed by GDP-L-fucose synthase: Gmer (136027211).

## Further reactions
D-Fructose 6-phosphate <=> D-Mannose 6-phosphate. D-Mannose 6-phosphate <=> D-Fructose 6-phosphate (R00772, EC 5.3.1.8). Catalysed by mannose-6-phosphate isomerase: Mpi (136039909).
D-Fructose => D-Fructose 6-phosphate. ATP + D-Fructose <=> ADP + D-Fructose 6-phosphate (R00760, EC 2.7.1.1). Catalysed by hexokinase: 136024606, 136025335, 136036915, 136040874, 136043925.
D-Fructose 6-phosphate => D-Fructose 1,6-bisphosphate. ATP + D-Fructose 6-phosphate <=> ADP + D-Fructose 1,6-bisphosphate (R00756, EC 2.7.1.11). Catalysed by 6-phosphofructokinase 1: 136032323, 136033679, 136033690.
D-Fructose 1,6-bisphosphate => D-Fructose 6-phosphate. D-Fructose 1,6-bisphosphate + H2O <=> D-Fructose 6-phosphate + Orthophosphate (R00762, EC 3.1.3.11). Catalysed by fructose-1,6-bisphosphatase I: fbp (136039211).
D-Fructose 1,6-bisphosphate <=> D-Glyceraldehyde 3-phosphate. D-Fructose 1,6-bisphosphate <=> Glycerone phosphate + D-Glyceraldehyde 3-phosphate (R01068, EC 4.1.2.13). Catalysed by fructose-bisphosphate aldolase, class I: Ald1 (136039755).
D-Glyceraldehyde 3-phosphate <=> Glycerone phosphate (R01015, EC 5.3.1.1). Catalysed by triosephosphate isomerase (TIM): 136026492, 136026496, 136028189, 136037080, 136042889.
beta-D-Fructose 2,6-bisphosphate => D-Fructose 6-phosphate. beta-D-Fructose 2,6-bisphosphate + H2O <=> D-Fructose 6-phosphate + Orthophosphate (R00763, EC 3.1.3.46). Catalysed by fructose-2,6-bisphosphatase: 136026177, 136042162; 6-phosphofructo-2-kinase / fructose-2,6-biphosphatase 2: Pfrx (136025923).
D-Fructose => D-Fructose 1-phosphate. ATP + D-Fructose <=> ADP + D-Fructose 1-phosphate (R00866, EC 2.7.1.3). Catalysed by ketohexokinase: 136036152.
D-Fructose 1-phosphate <=> Glycerone phosphate + D-Glyceraldehyde (R02568, EC 4.1.2.13). Catalysed by fructose-bisphosphate aldolase, class I: Ald1.
D-Glyceraldehyde => D-Glyceraldehyde 3-phosphate. ATP + D-Glyceraldehyde <=> ADP + D-Glyceraldehyde 3-phosphate (R01059, EC 2.7.1.28). Catalysed by triose/dihydroxyacetone kinase / FAD-AMP lyase (cyclizing): 136027072.
beta-D-Fructose 2,6-bisphosphate => beta-D-Fructose 6-phosphate. beta-D-Fructose 2,6-bisphosphate + H2O <=> beta-D-Fructose 6-phosphate + Orthophosphate (R02731, EC 3.1.3.46). Catalysed by fructose-2,6-bisphosphatase: 136026177, 136042162.
D-Sorbitol <=> D-Fructose. D-Sorbitol + NAD+ <=> D-Fructose + NADH + H+ (R00875, EC 1.1.1.14). Catalysed by L-iditol 2-dehydrogenase: 136034037, 136039398.
D-Sorbitol <=> alpha-D-Glucose. D-Sorbitol + NADP+ <=> alpha-D-Glucose + NADPH + H+ (R01787, EC 1.1.1.21). Catalysed by aldehyde reductase: 136024842, 136024844.
L-Fucose 1-phosphate <=> GDP-L-fucose. GTP + L-Fucose 1-phosphate <=> Diphosphate + GDP-L-fucose (R01951, EC 2.7.7.30). Catalysed by fucose-1-phosphate guanylyltransferase: 136025229.

## Modules complete in this genome
GDP-L-Fuc biosynthesis, GDP-Man => GDP-L-Fuc (M01016)
GDP-Man biosynthesis, Man => GDP-Man (M01015)
GDP-Man biosynthesis, Fru-6P => GDP-Man (M01000)
